Cell cycle organisation > mitosis and meiosis
Chenopodium quinoa, MapMan bin assignment (PLAZA 5.0)

Identifier: 13.3
Parent bin: Cell cycle organisation
Child terms with annotated genes: Cell cycle organisation > mitosis and meiosis > chromatin condensation (19); Cell cycle organisation > mitosis and meiosis > chromosome segregation (32); Cell cycle organisation > mitosis and meiosis > metaphase to anaphase transition (33); Cell cycle organisation > mitosis and meiosis > sister chromatid separation (59); Cell cycle organisation > mitosis and meiosis > meiotic recombination (119)

Cell cycle organisation > mitosis and meiosis > chromatin condensation (19):
AUR62012301, AUR62015273, AUR62015832, AUR62015833, AUR62020385, AUR62034416, AUR62040247, LOC110682427, LOC110682748, LOC110699329, LOC110702916, LOC110710522, LOC110711961, LOC110712829, LOC110720701, LOC110730432, LOC110735000, LOC110735146, LOC110739005

Cell cycle organisation > mitosis and meiosis > chromosome segregation (32):
AUR62005250, AUR62006337, AUR62008173, AUR62010998, AUR62011051, AUR62020846, AUR62021508, AUR62030290, AUR62030512, AUR62030782, AUR62032161, AUR62036917, AUR62038884, AUR62044126, AUR62044127, LOC110684915, LOC110694471, LOC110694864, LOC110698740, LOC110702873, LOC110703327, LOC110703357, LOC110706858, LOC110707008, LOC110711607,
LOC110713350, LOC110727601, LOC110728731, LOC110729108, LOC110735513, LOC110736804, LOC110738004

Cell cycle organisation > mitosis and meiosis > metaphase to anaphase transition (33):
AUR62006823, AUR62008542, AUR62012111, AUR62012268, AUR62028149, AUR62029540, AUR62031054, AUR62034193, AUR62034804, AUR62039847, AUR62042651, AUR62043505, LOC110693530, LOC110696462, LOC110699295, LOC110700470, LOC110702531, LOC110704197, LOC110706350, LOC110706807, LOC110712894, LOC110715314, LOC110716547, LOC110717745, LOC110717924,
LOC110721021, LOC110726332, LOC110726909, LOC110734015, LOC110736266, LOC110737806, LOC110738626, LOC110738685

Cell cycle organisation > mitosis and meiosis > sister chromatid separation (59):
- AUR62012285
- AUR62012290
- AUR62012473
- AUR62012854
- AUR62014958
- AUR62015130
- AUR62018742
- AUR62022930
- AUR62026692
- AUR62030832
- AUR62031599
- AUR62032856
- AUR62036398
- AUR62038885
- AUR62040627
- AUR62041830
- AUR62042423
- AUR62042992
- LOC110681670 (mitotic spindle checkpoint protein MAD1-like)
- LOC110683529 (structural maintenance of chromosomes protein 3-like)
- LOC110683855 (mitotic checkpoint serine/threonine-protein kinase BUB1-like)
- LOC110688124 (mitotic spindle checkpoint protein MAD1-like)
- LOC110688203 (structural maintenance of chromosomes protein 3-like)
- LOC110692174 (mitotic checkpoint protein BUB3.2)
- LOC110693585 (uncharacterized LOC110693585)
- LOC110698583 (sister chromatid cohesion 1 protein 3-like)
- LOC110699316 (probable inactive serine/threonine-protein kinase bub1)
- LOC110701044 (sister chromatid cohesion 1 protein 4-like)
- LOC110701961 (protein JASON-like)
- LOC110704967 (sister chromatid cohesion 1 protein 3-like)
- LOC110706706 (uncharacterized LOC110706706)
- LOC110706874 (uncharacterized LOC110706874)
- LOC110709754 (uncharacterized LOC110709754)
- LOC110709787 (sister chromatid cohesion protein PDS5 homolog A-like)
- LOC110709860 (protein DECREASED SIZE EXCLUSION LIMIT 1-like)
- LOC110710392 (mitotic spindle checkpoint protein MAD2-like)
- LOC110712615 (mitotic spindle checkpoint protein MAD2-like)
- LOC110713270 (mitotic checkpoint protein BUB3.3-like)
- LOC110713875 (3-phosphoinositide-dependent protein kinase B-like)
- LOC110714459 (FHA domain-containing protein PS1-like)
- LOC110724633 (sister chromatid cohesion protein PDS5 homolog A-like)
- LOC110724704 (protein DECREASED SIZE EXCLUSION LIMIT 1-like)
- LOC110725273 (FHA domain-containing protein PS1-like)
- LOC110725323 (3-phosphoinositide-dependent protein kinase B-like)
- LOC110725892 (sister-chromatid cohesion protein 3-like)
- LOC110728401 (separase-like)
- LOC110730307 (serine/threonine-protein kinase RIM15-like)
- LOC110730892 (SHUGOSHIN 2-like)
- LOC110731205 (sister chromatid cohesion protein PDS5 homolog A-A-like)
- LOC110732409 (uncharacterized LOC110732409)
- LOC110732511 (sister chromatid cohesion 1 protein 2-like)
- LOC110733116 (structural maintenance of chromosomes protein 1-like)
- LOC110733790 (protein CHROMOSOME TRANSMISSION FIDELITY 7-like)
- LOC110734356 (structural maintenance of chromosomes protein 1-like)
- LOC110735090 (sister chromatid cohesion protein SCC2-like)
- LOC110736271 (sister chromatid cohesion protein SCC4-like)
- LOC110736375 (sister chromatid cohesion 1 protein 4-like)
- LOC110738838 (separase-like)
- LOC110739961 (uncharacterized LOC110739961)

Cell cycle organisation > mitosis and meiosis > meiotic recombination (119):
LOC110698646 LOC110733881 LOC110732947 LOC110718305 LOC110681918 LOC110726394 LOC110682062 AUR62033020 AUR62044083 AUR62015996 LOC110694607 AUR62034263 LOC110700650 AUR62040775 AUR62019103 LOC110714481 LOC110693617 LOC110709601 LOC110727521 LOC110706908 AUR62026814 AUR62028116 AUR62009534 LOC110715783 AUR62020862
AUR62029374 AUR62029306 AUR62013379 LOC110716537 LOC110722816 LOC110719769 LOC110697758 AUR62014362 AUR62022570 LOC110739114 AUR62018556 AUR62032136 AUR62005949 AUR62015985 AUR62021193 LOC110700260 LOC110694727 AUR62008166 LOC110726335 LOC110727572 LOC110724552 AUR62029576 LOC110694589 AUR62019650 AUR62015808
AUR62015595 LOC110729619 AUR62005634 AUR62041697 AUR62028915 AUR62005394 LOC110729676 LOC110728434 LOC110704356 LOC110731814 LOC110685029 AUR62013651 LOC110693839 LOC110700711 LOC110704469 LOC110706579 LOC110704498 LOC110739134 AUR62021305 AUR62017818 LOC110730074 LOC110719625 AUR62028347 LOC110714408 LOC110688523
LOC110712426 AUR62041784 AUR62026049 LOC110732355 AUR62039578 LOC110727378 AUR62001234 AUR62044021 AUR62005320 AUR62020863 LOC110703234 AUR62043951 AUR62037364 AUR62010457 LOC110694990 AUR62024460 LOC110700323 LOC110691237 AUR62038846 AUR62002442 AUR62020409 AUR62018536 AUR62043164 LOC110683002 LOC110710474
LOC110725209 LOC110696311 LOC110699273 LOC110682162 LOC110685361 LOC110734177 LOC110684171 LOC110722235 AUR62017954 AUR62004624 LOC110683279 LOC110694481 LOC110715957 AUR62020881 LOC110712650 LOC110732651 AUR62030526 AUR62030454 LOC110705342
